AGORA2 Haemophilus parahaemolyticus HK385: Fatty acid oxidation
Organism: Haemophilus parahaemolyticus HK385
8 reactions and 3 genes.
Reactions are grouped by the subsystem they have in other AGORA2 strains.

reaction | equation | compartment | EC | gene rule | PMID
acetyl-CoA C-acyltransferase (butanoyl-CoA) (r) | Acetyl-CoA + Butanoyl-CoA ⇌ 3-Oxohexanoyl-CoA + CoA | cytoplasm | 2.3.1.16 | HMPREF1050_RS06460 or HMPREF1050_RS06460 | -
acetyl-CoA C-acyltransferase (hexanoyl-CoA) (r) | Acetyl-CoA + Hexanoyl-CoA (n-C6:0CoA) ⇌ 3-Oxooctanoyl-CoA + CoA | cytoplasm | 2.3.1.16 | HMPREF1050_RS06460 | -
acetyl-CoA C-acyltransferase (octanoyl-CoA) (r) | Acetyl-CoA + Octanoyl-CoA (n-C8:0CoA) ⇌ 3-Oxodecanoyl-CoA + CoA | cytoplasm | 2.3.1.16 | HMPREF1050_RS06460 | -
acetyl-CoA C-acyltransferase (decanoyl-CoA) (r) | Acetyl-CoA + Decanoyl-CoA (n-C10:0CoA) ⇌ 3-Oxododecanoyl-CoA + CoA | cytoplasm | 2.3.1.16 | HMPREF1050_RS06460 | -
acetyl-CoA C-acyltransferase (dodecanoyl-CoA) (r) | Acetyl-CoA + Dodecanoyl-CoA (n-C12:0CoA) ⇌ 3-Oxotetradecanoyl-CoA + CoA | cytoplasm | 2.3.1.16 | HMPREF1050_RS06460 | -
acetyl-CoA C-acyltransferase (tetradecanoyl-CoA) (r) | Acetyl-CoA + Tetradecanoyl-CoA (n-C14:0CoA) ⇌ 3-oxopalmitoyl-CoA(4-) + CoA | cytoplasm | 2.3.1.16 | HMPREF1050_RS06460 | -
Acetyl Coenzyme A Acp Transacylase | acyl carrier protein + Acetyl-CoA ⇌ Acetyl-ACP + CoA | cytoplasm | 2.3.1.38 | unknown gene and HMPREF1050_RS08190 | -
Malonyl Coenzyme A-Acp Transacylase | acyl carrier protein + Malonyl-CoA ⇌ CoA + Malonyl-[acyl-carrier protein] | cytoplasm | 2.3.1.85 | HMPREF1050_RS00225 | -